Organism: Oryza sativa ssp. indica
Source: MapMan bin assignment (PLAZA 5.0)

Genes assigned to this bin (1):
- OsR498G0714836500.01

MapMan bin: Cellular respiration > oxidative phosphorylation > NADH dehydrogenase complex > non-core modules > alpha subcomplex > component NDUFA6
Identifier: 2.4.1.4.1.5
Parent bin: Cellular respiration > oxidative phosphorylation > NADH dehydrogenase complex > non-core modules > alpha subcomplex
